# Estrogen signaling pathway - Macaca nemestrina (pig-tailed macaque)
KEGG pathway mni04915
Organism: Macaca nemestrina (pig-tailed macaque) (Eukaryotes > Animals > Mammals > Primates)
Projected from a reference pathway through KEGG orthologs, so not all of it need apply to this organism.
Class: Organismal Systems > Endocrine system

Estrogens are steroid hormones that regulate a plethora of physiological processes in mammals, including reproduction, cardiovascular protection, bone integrity, cellular homeostasis, and behavior. Estrogen mediates its cellular actions through two signaling pathways classified as "nuclear-initiated steroid signaling" and "membrane-initiated steroid signaling". In the "nuclear" pathway, estrogen binds either ERalpha or ERbeta, which in turn translocates to the nucleus, binds DNA at ERE elements and activates the expression of ERE-dependent genes. In "membrane" pathway, Estrogen can exert its actions through a subpopulation of ER at the plasma membrane (mER) or novel G-protein coupled E2 receptors (GPER). Upon activation of these receptors various signaling pathways (i.e. Ca2+, cAMP, protein kinase cascades) are rapidly activated and ultimately influence downstream transcription factors.

[Interactions and regulation (reference wiring, genes placed by orthology)]
* Estradiol-17beta binds ESR1/ESR2.
* Estradiol-17beta activates GPER1.
* GPER1 activates 105470577 [GNAS]/105470579 [GNAS].
* 105470577 [GNAS]/105470579 [GNAS] activates SRC and ADCY1 group (ADCY1, ADCY2, ADCY3, ADCY4, ADCY5, ADCY6, ADCY7, ADCY8, ADCY9).
* SRC activates MMP2/MMP9.
* MMP2/MMP9 activates HBEGF.
* HBEGF activates HBEGF.
* HBEGF activates EGFR.
* EGFR activates SHC1 group (SHC1, SHC2, SHC3, SHC4) and PIK3CB group (PIK3CB, PIK3CD, PIK3CA, PIK3R1, PIK3R2, PIK3R3).
* SHC1 group activates GRB2.
* GRB2 activates SOS1/SOS2.
* SOS1/SOS2 activates HRAS/KRAS/NRAS.
* HRAS/KRAS/NRAS activates RAF1.
* RAF1 activates MAP2K1/MAP2K2.
* MAP2K1/MAP2K2 activates MAPK1/MAPK3.
* MAPK1/MAPK3 activates ESR1/ESR2 and CREB1 group (CREB1, ATF2, ATF4, CREB3L2, CREB3L1, CREB3, CREB3L3, CREB3L4, CREB5, ATF6B) by phosphorylation.
* ESR1/ESR2 binds FOS/JUN/SP1.
* PIK3CB group indirectly activates AKT3/AKT1/AKT2.
* ADCY1 group activates 3',5'-Cyclic AMP.
* 3',5'-Cyclic AMP activates PRKACB/PRKACG/PRKACA.
* PRKACB/PRKACG/PRKACA inhibits RAF1.
* The complex of NCOA1/NCOA2/NCOA3 + ESR1/ESR2 induces expression of BCL2, EBAG9, KRT17 group (KRT17, KRT16, KRT14, KRT9, KRT19, KRT15, KRT13, KRT36, KRT35, KRT32, KRT38, KRT34, KRT33A, KRT40, KRT23, KRT39, KRT20, KRT10, KRT12, KRT25, KRT26, KRT27, KRT28, KRT18, 105472161 [KRT1], 105472162 [KRT1], 105472164 [KRT1], 105472208 [KRT1], 105479906 [KRT1], 105489724 [KRT1], 105499106 [KRT1]), CTSD, TFF1, PGR and GREB1.
* The complex of NCOA1/NCOA2/NCOA3 + ESR1/ESR2 induces expression of TFF1, PGR, TGFA and RARA.
* POMC activates OPRM1.
* OPRM1 activates GNAI1 group (GNAI1, GNAI3, GNAI2, GNAO1).
* GNAI1 group activates KCNJ3 group (KCNJ3, KCNJ6, KCNJ9, KCNJ5).
* 4-Aminobutanoate activates GABBR2/GABBR1.
* GABBR2/GABBR1 activates GNAI1 group.
* GRM1 activates GNAQ.
* GNAQ activates PLCB3 group (PLCB3, PLCB4, PLCB1, PLCB2).
* PLCB3 group activates Diacylglycerol and D-myo-Inositol 1,4,5-trisphosphate.
* D-myo-Inositol 1,4,5-trisphosphate activates ITPR1/ITPR2/ITPR3.
* Diacylglycerol activates PRKCD.
* PRKCD activates ADCY1 group.
* PRKACB/PRKACG/PRKACA inhibits KCNJ3 group.
* PRKACB/PRKACG/PRKACA activates CREB1 group by phosphorylation.
* Calcium cation activates CALM2 group (CALM2, CALM1, CALM3, CALML4, CALML3, CALML5, CALML6, 105483519 [CALM], 105492388 [CALM]).
* CALM2 group activates NOS3.
* NOS3 activates Nitric oxide.
* Nitric oxide activates CREB1 group.
* Estradiol-17beta activates ESR1/ESR2.
* ESR1/ESR2 activates SRC.
* SRC activates PIK3CB group and HRAS/KRAS/NRAS.
* AKT3/AKT1/AKT2 activates NOS3.

[Genes]
* PIK3CB (105469947): phosphatidylinositol 4,5-bisphosphate 3-kinase catalytic subunit beta isoform isoform X1 [K00922; EC 2.7.1.153]
* PIK3CD (105478978): phosphatidylinositol 4,5-bisphosphate 3-kinase catalytic subunit delta isoform isoform X1 [K00922; EC 2.7.1.153]
* PIK3CA (105489973): phosphatidylinositol 4,5-bisphosphate 3-kinase catalytic subunit alpha isoform [K00922; EC 2.7.1.153]
* CTSD (105469796): cathepsin D [K01379; EC 3.4.23.5]
* MMP2 (105494081): 72 kDa type IV collagenase isoform X1 [K01398; EC 3.4.24.24]
* MMP9 (105496466): LOW QUALITY PROTEIN: matrix metalloproteinase-9 [K01403; EC 3.4.24.35]
* BCL2 (105477002): apoptosis regulator Bcl-2 [K02161]
* CALM2 (105464979): calmodulin-2 [K02183]
* CALM1 (105467562): calmodulin-1 isoform X1 [K02183]
* CALM3 (105478585): calmodulin-3 isoform X1 [K02183]
* 105483519: calmodulin-like [K02183]
* CALML4 (105488029): LOW QUALITY PROTEIN: calmodulin-like protein 4 [K02183]
* 105492388: calmodulin-like [K02183]
* CALML3 (105494378): calmodulin-like protein 3 [K02183]
* CALML5 (105494380): calmodulin-like protein 5 [K02183]
* CALML6 (105496718): calmodulin-like protein 6 isoform X1 [K02183]
* PIK3R1 (105475205): phosphatidylinositol 3-kinase regulatory subunit alpha isoform X1 [K02649]
* PIK3R2 (105488082): LOW QUALITY PROTEIN: phosphatidylinositol 3-kinase regulatory subunit beta [K02649]
* PIK3R3 (105494953): LOW QUALITY PROTEIN: phosphatidylinositol 3-kinase regulatory subunit gamma [K02649]
* HRAS (105494134): GTPase HRas isoform X1 [K02833]
* SOS1 (105465416): son of sevenless homolog 1 [K03099]
* SOS2 (105481847): LOW QUALITY PROTEIN: son of sevenless homolog 2 [K03099]
* HSPA8 (105476325): heat shock cognate 71 kDa protein [K03283]
* HSPA1L (105497606): heat shock 70 kDa protein 1-like [K03283]
* HSPA1B (105497607): heat shock 70 kDa protein 1 isoform X1 [K03283]
* HSPA6 (105498221): LOW QUALITY PROTEIN: heat shock 70 kDa protein 6 [K03283]
* 105498547: LOW QUALITY PROTEIN: heat shock cognate 71 kDa protein-like [K03283]
* 105466741: LOW QUALITY PROTEIN: heat shock protein HSP 90-alpha-like [K04079]
* HSP90AA1 (105467389): heat shock protein HSP 90-alpha [K04079]
* HSP90AB1 (105489542): heat shock protein HSP 90-beta [K04079]
* OPRM1 (105478704): mu-type opioid receptor [K04215]
* GPER1 (105483420): G-protein coupled estrogen receptor 1 [K04246]
* PRKACB (105482741): cAMP-dependent protein kinase catalytic subunit beta isoform X1 [K04345; EC 2.7.11.11]
* PRKACG (105491778): cAMP-dependent protein kinase catalytic subunit gamma [K04345; EC 2.7.11.11]
* PRKACA (105498103): cAMP-dependent protein kinase catalytic subunit alpha isoform X1 [K04345; EC 2.7.11.11]
* EGFR (105493061): epidermal growth factor receptor isoform X1 [K04361; EC 2.7.10.1]
* GRB2 (105469160): growth factor receptor-bound protein 2 [K04364]
* RAF1 (105477727): RAF proto-oncogene serine/threonine-protein kinase isoform X1 [K04366; EC 2.7.11.1]
* MAP2K1 (105488275): dual specificity mitogen-activated protein kinase kinase 1 [K04368; EC 2.7.12.2]
* MAP2K2 (105485357): dual specificity mitogen-activated protein kinase kinase 2 isoform X1 [K04369; EC 2.7.12.2]
* MAPK1 (105480656): LOW QUALITY PROTEIN: mitogen-activated protein kinase 1 [K04371; EC 2.7.11.24]
* MAPK3 (105482882): mitogen-activated protein kinase 3 [K04371; EC 2.7.11.24]
* ATF4 (105464416): cyclic AMP-dependent transcription factor ATF-4 [K04374]
* FOS (105495778): proto-oncogene c-Fos [K04379]
* JUN (105495146): transcription factor AP-1 [K04448]
* ATF2 (105483203): cyclic AMP-dependent transcription factor ATF-2 isoform X1 [K04450]
* AKT3 (105474669): RAC-gamma serine/threonine-protein kinase isoform X1 [K04456; EC 2.7.11.1]
* AKT1 (105489842): RAC-alpha serine/threonine-protein kinase [K04456; EC 2.7.11.1]
* AKT2 (105495343): RAC-beta serine/threonine-protein kinase isoform X1 [K04456; EC 2.7.11.1]
* GNAO1 (105494072): guanine nucleotide-binding protein G(o) subunit alpha isoform X1 [K04534]
* GRM1 (105488979): metabotropic glutamate receptor 1 [K04603]
* GABBR2 (105477203): gamma-aminobutyric acid type B receptor [K04615]
* GABBR1 (105491577): gamma-aminobutyric acid type B receptor [K04615]
* GNAI1 (105475385): guanine nucleotide-binding protein G(i) subunit alpha-1 isoform X1 [K04630]
* GNAI3 (105479273): LOW QUALITY PROTEIN: guanine nucleotide-binding protein G(k) subunit alpha [K04630]
* GNAI2 (105480474): guanine nucleotide-binding protein G(i) subunit alpha-2 isoform X1 [K04630]
* 105470577: guanine nucleotide-binding protein G(s) subunit alpha isoforms XLas isoform X1 [K04632]
* 105470579: neuroendocrine secretory protein 55 [K04632]
* GNAQ (105498714): guanine nucleotide-binding protein G(q) subunit alpha [K04634]
* SP1 (105474275): transcription factor Sp1 isoform X1 [K04684]
* ITPR1 (105477623): inositol 1,4,5-trisphosphate receptor type 1 isoform X1 [K04958]
* ITPR2 (105492154): inositol 1,4,5-trisphosphate receptor type 2 isoform X1 [K04959]
* ITPR3 (105474470): inositol 1,4,5-trisphosphate receptor type 3 [K04960]
* KCNJ3 (105493235): G protein-activated inward rectifier potassium channel 1 isoform X1 [K04997]
* KCNJ5 (105476215): G protein-activated inward rectifier potassium channel 4 isoform X1 [K04999]
* KCNJ6 (105472642): G protein-activated inward rectifier potassium channel 2 isoform X1 [K05000]
* KCNJ9 (105498162): LOW QUALITY PROTEIN: G protein-activated inward rectifier potassium channel 3 [K05002]
* POMC (105479804): proopiomelanocortin [K05228]
* SRC (105496309): proto-oncogene tyrosine-protein kinase Src isoform X1 [K05704; EC 2.7.10.2]
* PLCB3 (105469511): 1-phosphatidylinositol 4,5-bisphosphate phosphodiesterase beta-3 [K05858; EC 3.1.4.11]
* PLCB4 (105481530): 1-phosphatidylinositol 4,5-bisphosphate phosphodiesterase beta-4 isoform X1 [K05858; EC 3.1.4.11]
* PLCB1 (105481533): 1-phosphatidylinositol 4,5-bisphosphate phosphodiesterase beta-1 isoform X1 [K05858; EC 3.1.4.11]
* PLCB2 (105492354): 1-phosphatidylinositol 4,5-bisphosphate phosphodiesterase beta-2 isoform X1 [K05858; EC 3.1.4.11]
* CREB1 (105468005): cyclic AMP-responsive element-binding protein 1 isoform X1 [K05870]
* PRKCD (105480568): protein kinase C delta type [K06068; EC 2.7.11.13]
* SHC1 (105497981): SHC-transforming protein 1 isoform X1 [K06279]
* KRT17 (105472149): keratin, type I cytoskeletal 17 [K07604]
* KRT16 (105472150): keratin, type I cytoskeletal 16 isoform X1 [K07604]
* KRT14 (105472151): keratin, type I cytoskeletal 14 [K07604]
* KRT9 (105472152): keratin, type I cytoskeletal 9 [K07604]
* KRT19 (105472153): LOW QUALITY PROTEIN: keratin, type I cytoskeletal 19 [K07604]
* KRT15 (105472154): keratin, type I cytoskeletal 15 [K07604]
* KRT13 (105472155): keratin, type I cytoskeletal 13 [K07604]
* KRT36 (105472156): keratin, type I cuticular Ha6 [K07604]
* KRT35 (105472157): keratin, type I cuticular Ha5 [K07604]
* KRT32 (105472159): keratin, type I cuticular Ha2 [K07604]
* KRT38 (105472160): keratin, type I cuticular Ha8 [K07604]
* 105472161: keratin, type I cuticular Ha7-like [K07604]
* 105472162: keratin, type I cuticular Ha1 isoform X3 [K07604]
* KRT34 (105472163): keratin, type I cuticular Ha4 [K07604]
* 105472164: keratin, type I cuticular Ha3-II [K07604]
* KRT33A (105472165): LOW QUALITY PROTEIN: keratin, type I cuticular Ha3-I-like [K07604]
* KRT40 (105472186): keratin, type I cytoskeletal 40 [K07604]
* KRT23 (105472195): keratin, type I cytoskeletal 23 isoform X1 [K07604]
* KRT39 (105472197): keratin, type I cytoskeletal 39 [K07604]
* KRT20 (105472199): keratin, type I cytoskeletal 20 [K07604]
* KRT10 (105472200): keratin, type I cytoskeletal 10 isoform X1 [K07604]
* KRT12 (105472202): keratin, type I cytoskeletal 12 [K07604]
* 105472208: keratin, type I cytoskeletal 24 [K07604]
* KRT25 (105472210): keratin, type I cytoskeletal 25 [K07604]
* KRT26 (105472211): keratin, type I cytoskeletal 26 [K07604]
* KRT27 (105472212): keratin, type I cytoskeletal 27 [K07604]
* KRT28 (105472213): keratin, type I cytoskeletal 28 [K07604]
* KRT18 (105474394): keratin, type I cytoskeletal 18 [K07604]
* 105479906: LOW QUALITY PROTEIN: keratin, type I cytoskeletal 18-like [K07604]
* 105489724: uncharacterized protein LOC105489724 [K07604]
* 105499106: keratin, type I cytoskeletal 18 [K07604]
* KRAS (105492133): GTPase KRas isoform X1 [K07827]
* NRAS (105479146): GTPase NRas [K07828]
* ADCY1 (105494232): adenylate cyclase type 1 [K08041; EC 4.6.1.1]
* ADCY2 (105489474): adenylate cyclase type 2 [K08042; EC 4.6.1.1]
* ADCY3 (105479810): adenylate cyclase type 3 isoform X1 [K08043; EC 4.6.1.1]
* ADCY4 (105477872): adenylate cyclase type 4 isoform X1 [K08044; EC 4.6.1.1]
* ADCY5 (105470270): adenylate cyclase type 5 [K08045; EC 4.6.1.1]
* ADCY6 (105492900): adenylate cyclase type 6 [K08046; EC 4.6.1.1]
* ADCY7 (105492251): adenylate cyclase type 7 [K08047; EC 4.6.1.1]
* ADCY8 (105492815): adenylate cyclase type 8 isoform X1 [K08048; EC 4.6.1.1]
* ADCY9 (105467851): adenylate cyclase type 9 isoform X1 [K08049; EC 4.6.1.1]
* HBEGF (105467043): proheparin-binding EGF-like growth factor [K08523]
* RARA (105472220): retinoic acid receptor alpha [K08527]
* ESR1 (105489041): estrogen receptor alpha [K08550]
* ESR2 (105473690): estrogen receptor beta [K08551]
* PGR (105466499): progesterone receptor isoform X1 [K08556]
* TGFA (105465222): protransforming growth factor alpha [K08774]
* CREB5 (105475779): cyclic AMP-responsive element-binding protein 5 isoform X1 [K09047]
* CREB3L2 (105471318): cyclic AMP-responsive element-binding protein 3-like protein 2 isoform X1 [K09048]
* CREB3L1 (105471659): cyclic AMP-responsive element-binding protein 3-like protein 1 isoform X3 [K09048]
* CREB3 (105485736): cyclic AMP-responsive element-binding protein 3 [K09048]
* CREB3L3 (105487183): cyclic AMP-responsive element-binding protein 3-like protein 3 [K09048]
* CREB3L4 (105497957): cyclic AMP-responsive element-binding protein 3-like protein 4 isoform X1 [K09048]
* ATF6B (105497591): cyclic AMP-dependent transcription factor ATF-6 beta isoform X1 [K09049]
* NCOA1 (105479814): nuclear receptor coactivator 1 isoform X1 [K09101; EC 2.3.1.48]
* HSP90B1 (105497727): endoplasmin [K09487]
* FKBP5 (105474504): peptidyl-prolyl cis-trans isomerase FKBP5 [K09571; EC 5.2.1.8]
* FKBP4 (105484123): peptidyl-prolyl cis-trans isomerase FKBP4 [K09571; EC 5.2.1.8]
* NCOA2 (105483602): nuclear receptor coactivator 2 isoform X1 [K11255]
* NCOA3 (105496496): nuclear receptor coactivator 3 isoform X1 [K11256; EC 2.3.1.48]
* NOS3 (105474900): nitric oxide synthase, endothelial isoform X1 [K13242; EC 1.14.13.39]
* SHC2 (105486618): SHC-transforming protein 2 isoform X1 [K17447]
* SHC3 (105498803): SHC-transforming protein 3 [K17448]
* SHC4 (105490670): SHC-transforming protein 4 isoform X1 [K17449]
* EBAG9 (105475970): estrogen receptor-binding fragment-associated gene 9 protein [K22455]
* TFF1 (105472587): trefoil factor 1 [K22456]
* GREB1 (105486477): growth regulating estrogen receptor binding 1 [K27477]
